One subsystem of Path2Models BMID000000142021, a genome-scale metabolic model of Pyrobaculum oguniense (strain DSM 13380 / JCM 10595 / TE7): 4 reactions and 12 genes.
The model assigns no subsystems; reactions are grouped by the KEGG pathway of their KEGG reaction, so a group may be only a fragment of its pathway. Arrows are two-way because the pipeline did not curate directions.

- CoA + acetoacetyl-CoA(4-) ⇌ 2 acetyl-CoA(4-) in the intracellular. Acetyl-CoA:acetyl-CoA C-acetyltransferase (EC 2.3.1.16, 2.3.1.9), encoded by Pogu_1207 or Pogu_1346 or Pogu_1904 or Pogu_1982 or Pogu_1983 or Pogu_1986 or Pogu_2093 or Pogu_2672 or Pogu_2674.
- 2-oxoglutarate + L-2-aminoadipate ⇌ 2-oxoadipate(2-) + L-glutamate in the intracellular. L-2-aminoadipate:2-oxoglutarate aminotransferase (EC 2.6.1.39), encoded by Pogu_0682.
- H2O + crotonoyl-CoA(4-) ⇌ (S)-3-hydroxybutanoyl-CoA(4-) in the intracellular. (S)-3-Hydroxybutanoyl-CoA hydro-lyase (EC 4.2.1.-, 4.2.1.116, 4.2.1.17, 4.2.1.55), encoded by Pogu_1909 or Pogu_2677.
- H(+) + NADH(2-) + acetoacetyl-CoA(4-) ⇌ (S)-3-hydroxybutanoyl-CoA(4-) + NAD(+) in the intracellular. (S)-3-Hydroxybutanoyl-CoA:NAD+ oxidoreductase (EC 1.1.1.157, 1.1.1.211, 1.1.1.35), encoded by Pogu_1909.

Subsystem: Lysine degradation